# Cell wall organisation > callose

Organism: Cucumis sativus L.
Source: MapMan bin assignment (PLAZA 5.0)

Cell wall organisation > callose > callose synthase (10):
- CsaV3_4G032600
- CsaV3_7G031450
- CsaV3_1G000760
- CsaV3_1G042280
- CsaV3_7G022680
- CsaV3_6G012910
- CsaV3_1G042290
- CsaV3_1G012300
- CsaV3_2G018220
- CsaV3_2G018300

Cell wall organisation > callose > regulatory beta-1,3 glucanase (pdBG) (5):
CsaV3_1G010680, CsaV3_1G043670, CsaV3_4G023300, CsaV3_5G024150, CsaV3_5G037090

Cell wall organisation > callose > regulatory beta-1,3 glucanase (BG_ppap) (1):
CsaV3_5G001570

Identifier: 21.7
Parent bin: Cell wall organisation
Child terms with annotated genes: Cell wall organisation > callose > callose synthase (10); Cell wall organisation > callose > regulatory beta-1,3 glucanase (pdBG) (5); Cell wall organisation > callose > regulatory beta-1,3 glucanase (BG_ppap) (1)
